Protoporphyrin-IX biosynthesis in Drosophila sechellia

Class: Porphyrin-containing compound metabolism. Proteins placed by automatic annotation (unreviewed entries).

Sub-pathway: 5-aminolevulinate from glycine
Step 1 of 1: 5-aminolevulinate synthase (EC 2.3.1.37). Genes: Dsec\GM16072 (Dsec_GM16072, B4I8X9)
  succinyl-CoA + glycine + H(+) = 5-aminolevulinate + CO2 + CoA [RHEA:12921]

Sub-pathway: coproporphyrinogen-III from 5-aminolevulinate
Step 1 of 4: porphobilinogen synthase (EC 4.2.1.24). Genes: Dsec\GM24669 (Dsec_GM24669, B4HFK9)
  2 5-aminolevulinate = porphobilinogen + 2 H2O + H(+) [RHEA:24064]
Step 3 of 4: uroporphyrinogen-III synthase (EC 4.2.1.75). Genes: Dsec\GM24258 (Dsec_GM24258, B4HLW9), Dsec\GM13694 (Dsec_GM13694, B4IJT6)
  hydroxymethylbilane = uroporphyrinogen III + H2O [RHEA:18965]
Step 4 of 4: uroporphyrinogen decarboxylase (EC 4.1.1.37). Genes: Dsec\GM21135 (Dsec_GM21135, B4HT11)
  uroporphyrinogen III + 4 H(+) = coproporphyrinogen III + 4 CO2 [RHEA:19865]

Sub-pathway: protoporphyrin-IX from protoporphyrinogen-IX
Step 1 of 1: protoporphyrinogen oxidase (EC 1.3.3.4). Genes: Dsec\GM23469 (Dsec_GM23469, B4HH53)
  protoporphyrinogen IX + 3 O2 = protoporphyrin IX + 3 H2O2 [RHEA:25576]

Not placed at a step:
Other members. Genes: Dsec\GM14404 (Dsec_GM14404, B4HVS3), Dsec\GM16261 (Dsec_GM16261, B4HY11)
